Organism: Phytohabitans flavus. Proteins placed by automatic annotation (unreviewed entries).

Sub-pathway: 2-hydroxy-3-oxobutyl phosphate from D-ribulose 5-phosphate
Step 1 of 1: 3,4-dihydroxy-2-butanone-4-phosphate synthase (EC 4.1.99.12); GTP cyclohydrolase II (EC 3.5.4.25). Genes: ribA (Pflav_007090, A0A6F8XKI4)
  D-ribulose 5-phosphate = (2S)-2-hydroxy-3-oxobutyl phosphate + formate + H(+) [RHEA:18457]
  GTP + 4 H2O = 2,5-diamino-6-hydroxy-4-(5-phosphoribosylamino)-pyrimidine + formate + 2 phosphate + 3 H(+) [RHEA:23704]

Sub-pathway: 5-amino-6-(D-ribitylamino)uracil from GTP
Step 2 of 4: diaminohydroxyphosphoribosylaminopyrimidine deaminase (EC 3.5.4.26); 5-amino-6-(5-phosphoribosylamino)uracil reductase (EC 1.1.1.193). Genes: Pflav_007070 (A0A6F8XKF8)
  2,5-diamino-6-hydroxy-4-(5-phosphoribosylamino)-pyrimidine + H2O + H(+) = 5-amino-6-(5-phospho-D-ribosylamino)uracil + NH4(+) [RHEA:21868]
  5-amino-6-(5-phospho-D-ribitylamino)uracil + NADP(+) = 5-amino-6-(5-phospho-D-ribosylamino)uracil + NADPH + H(+) [RHEA:17845]

Sub-pathway: riboflavin from 2-hydroxy-3-oxobutyl phosphate and 5-amino-6-(D-ribitylamino)uracil
Step 1 of 2: 6,7-dimethyl-8-ribityllumazine synthase (EC 2.5.1.78). Genes: ribE (Pflav_007100, A0A6F8XKG0)
  (2S)-2-hydroxy-3-oxobutyl phosphate + 5-amino-6-(D-ribitylamino)uracil = 6,7-dimethyl-8-(1-D-ribityl)lumazine + phosphate + 2 H2O + H(+) [RHEA:26152]

Pathway: riboflavin biosynthesis (cofactor biosynthesis) in Phytohabitans flavus.
